# Protein modification > targeting peptide maturation > mitochondrion > MPP mitochondrial signal peptidase heterodimer > subunit alpha

Organism: Brassica rapa
Source: MapMan bin assignment (PLAZA 5.0)

Genes assigned to this bin (4):
BraA05t20826Z BraA05t22128Z BraA06t23425Z BraA08t32286Z

Identifier: 18.11.2.2.1
Parent bin: Protein modification > targeting peptide maturation > mitochondrion > MPP mitochondrial signal peptidase heterodimer
